Exopolysaccharide biosynthesis - Delftia lacustris
KEGG pathway dla00543
Organism: Delftia lacustris (Prokaryotes > Bacteria > Betaproteobacteria > Delftia)
Projected from a reference pathway through KEGG orthologs, so not all of it need apply to this organism.
Class: Metabolism > Glycan biosynthesis and metabolism

[Genes]
- I6G47_08995: MBOAT family protein [K19294]
- I6G47_08985: twin-arginine translocation pathway signal [K19295]
- I6G47_08990: cell division protein FtsQ [K19295]
- I6G47_09010: alginate O-acetyltransferase AlgF [K19296]
- cysE (I6G47_12670): serine O-acetyltransferase [K00640; EC 2.3.1.30]
- I6G47_26680: serine acetyltransferase [K00640; EC 2.3.1.30]
